One subsystem of KBase model GCF_001618685.1, a genome-scale metabolic model of Geobacillus subterraneus: 3 reactions and 3 genes.
The model file names no subsystems; reactions are grouped by the subsystem or pathway that their identifiers have in BiGG, VMH, KEGG or MetaCyc, so a group may be only a fragment of its pathway.

- ATP + L-Alanine + UDP-MurNAc → ADP + Phosphate + H+ + UDP-N-acetylmuramoyl-L-alanine in the cytosol. UDP-N-acetylmuramate:L-alanine ligase (ADP-forming) (EC 6.3.2.8), encoded by GS3922_RS02170. KEGG R03193.
- ATP + D-Glutamate + UDP-N-acetylmuramoyl-L-alanine → ADP + Phosphate + H+ + UDP-N-acetylmuramoyl-L-alanyl-D-glutamate in the cytosol. UDP-N-acetylmuramoyl-L-alanine:D-glutamate ligase(ADP-forming) (EC 6.3.2.9), encoded by GS3922_RS10885. KEGG R02783.
- L-Glutamate ⇌ D-Glutamate in the cytosol. glutamate racemase (EC 5.1.1.3), encoded by GS3922_RS02860. KEGG R00260.

Subsystem: D-Glutamine and D-glutamate metabolism